A KEGG organism pathway
Organism: Fusobacterium vincentii 3_1_36A2 (Prokaryotes > Bacteria > Fusobacteriota > Fusobacterium)
Derived from the reference map by orthology, which does not show that the pathway is active here.

[Genes]
* HMPREF0946_01947: DNA-directed RNA polymerase subunit beta [K03043; EC 2.7.7.6]
* HMPREF0946_01948: DNA-directed RNA polymerase subunit beta' [K03046; EC 2.7.7.6]
* HMPREF0946_00744: DNA-directed RNA polymerase subunit alpha [K03040; EC 2.7.7.6]
* HMPREF0946_01951: DNA-directed RNA polymerase, omega subunit [K03060; EC 2.7.7.6]

The pathway described above: RNA polymerase - Fusobacterium vincentii 3_1_36A2
KEGG pathway fnc03020
Class: Genetic Information Processing > Transcription
